A KEGG organism pathway
Organism: Trichophyton benhamiae (Eukaryotes > Fungi > Ascomycetes > Eurotiomycetes)
Genes are placed on KEGG's reference pathway by orthology. The organism may not use every step.

## Genes
  ARB_07251: hypothetical protein [K03033]
  ARB_07547: 26S proteasome non-ATPase regulatory subunit Nas2, putative [K06693]
  ARB_07269: hypothetical protein [K03035]
  ARB_05416: hypothetical protein [K03036]
  ARB_02970: hypothetical protein [K03037]
  ARB_04231: hypothetical protein [K03038]
  ARB_07513: hypothetical protein [K03039]
  ARB_00298: hypothetical protein [K03030]
  ARB_04680: hypothetical protein [K03031]
  ARB_03189: hypothetical protein [K10881]
  ARB_03628: hypothetical protein [K03029]
  ARB_03113: hypothetical protein [K03028]
  ARB_05950: hypothetical protein [K03032]
  ARB_02813: hypothetical protein [K06691]
  ARB_02812: hypothetical protein [K06691]
  ARB_06592: hypothetical protein [K03061]
  ARB_04012: hypothetical protein [K03062]
  ARB_06017: hypothetical protein [K03066]
  ARB_01039: hypothetical protein [K03064]
  ARB_05433: hypothetical protein [K03065]
  ARB_02920: hypothetical protein [K03063]
  ARB_02315: hypothetical protein [K06699]
  ARB_05386: hypothetical protein [K02730; EC 3.4.25.1]
  ARB_00615: hypothetical protein [K02726; EC 3.4.25.1]
  ARB_05331: hypothetical protein [K02728; EC 3.4.25.1]
  ARB_00812: hypothetical protein [K02731; EC 3.4.25.1]
  ARB_01311: hypothetical protein [K02729; EC 3.4.25.1]
  ARB_04097: hypothetical protein [K02725; EC 3.4.25.1]
  ARB_00976: hypothetical protein [K02727; EC 3.4.25.1]
  ARB_04970: hypothetical protein [K02739; EC 3.4.25.1]
  ARB_01044: hypothetical protein [K02735; EC 3.4.25.1]
  ARB_01049: hypothetical protein [K02734; EC 3.4.25.1]
  ARB_07937: proteasome component Pre3, putative [K02737; EC 3.4.25.1]
  ARB_00985: hypothetical protein [K02732; EC 3.4.25.1]
  ARB_00987: hypothetical protein [K02736; EC 3.4.25.1]
  ARB_03903: hypothetical protein [K11599]

Name of this pathway: Proteasome - Trichophyton benhamiae
KEGG pathway abe03050
Class: Genetic Information Processing > Folding, sorting and degradation

The proteasome is a protein-destroying apparatus involved in many essential cellular functions, such as regulation of cell cycle, cell differentiation, signal transduction pathways, antigen processing for appropriate immune responses, stress signaling, inflammatory responses, and apoptosis. It is capable of degrading a variety of cellular proteins in a rapid and timely fashion and most substrate proteins are modified by ubiquitin before their degradation by the proteasome. The proteasome is a large protein complex consisting of a proteolytic core called the 20S particle and ancillary factors that regulate its activity in various ways. The most common form is the 26S proteasome containing one 20S core particle and two 19S regulatory particles that enable the proteasome to degrade ubiquitinated proteins by an ATP-dependent mechanism. Another form is the immunoproteasome containing two 11S regulatory particles, PA28 alpha and PA28 beta, which are induced by interferon gamma under the conditions of intensified immune response. Other regulatory particles include PA28 gamma and PA200. Although PA28 gamma also belongs to a family of activators of the 20S proteasome, it is localized within the nucleus and forms a homoheptamer. PA28 gamma has been implicated in the regulation of cell cycle progression and apoptosis. PA200 has been identified as a large nuclear protein that stimulates proteasomal hydrolysis of peptides.

## Related pathways
  Ubiquitin mediated proteolysis
